Phosphatidylinositol phosphate biosynthesis in Corynebacterium choanae

Class: Phospholipid metabolism. Proteins placed by automatic annotation (unreviewed entries).

Member. Genes: pgsA1 (CCHOA_06565, A0A3G6J7B6)
  1,2-di-(9Z-octadecenoyl)-sn-glycero-3-cytidine-5'-diphosphate + 1D-myo-inositol 3-phosphate = 1,2-di-(9Z-octadecenoyl)-sn-glycero-3-phospho-(1D-myo-inositol-3-phosphate) + CMP + H(+) [RHEA:61216]
  a CDP-1,2-diacyl-sn-glycerol + 1D-myo-inositol 3-phosphate = a 1,2-diacyl-sn-glycero-3-phospho-(1D-myo-inositol-3-phosphate) + CMP + H(+) [RHEA:60504]
